EMBL GEMs Corynebacterium riegelii PUDD 83A45: Galactose metabolism
Organism: Corynebacterium riegelii PUDD 83A45
3 reactions and 1 gene.
The model file names no subsystems; reactions are grouped by the subsystem or pathway that their identifiers have in BiGG, VMH, KEGG or MetaCyc, so a group may be only a fragment of its pathway.

reaction | equation | compartment | EC | gene rule | PMID
Galactose 1 phosphate uridylyltransferase | Alpha-D-Galactose 1-phosphate + H+ + UTP <-> Diphosphate + UDPgalactose | cytosol | 2.7.7.64 | WP_083439887.1 | -
Beta-glucuronidase (tryptophanyl) | H2O + Tryptophanyl-beta-D-glucuronide -> D-Glucuronate + H+ + L-Tryptophan | cytosol | - | - | -
Glucuronosyltransferase (tryptophanyl) | L-Tryptophan + UDP-D-glucuronate <-> UDP + Tryptophanyl-beta-D-glucuronide | cytosol | - | - | -